Valine, leucine and isoleucine degradation - Paraburkholderia graminis
KEGG pathway pgp00280
Organism: Paraburkholderia graminis (Prokaryotes > Bacteria > Betaproteobacteria > Paraburkholderia)
Derived from the reference map by orthology, which does not show that the pathway is active here.
Class: Metabolism > Amino acid metabolism

[Leucine degradation, leucine => acetoacetate + acetyl-CoA (module M00036, partly present)]
1) L-Leucine <=> 4-Methyl-2-oxopentanoate. L-Leucine + 2-Oxoglutarate <=> 4-Methyl-2-oxopentanoate + L-Glutamate (R01090, EC 2.6.1.42). Catalysed by branched-chain amino acid aminotransferase: CUJ91_14805.
2) 4-Methyl-2-oxopentanoate + Enzyme N6-(lipoyl)lysine => [Dihydrolipoyllysine-residue (2-methylpropanoyl)transferase] S-(3-methylbutanoyl)dihydrolipoyllysine. Reaction R07601 then R07602. No gene is listed for this step.
3) [Dihydrolipoyllysine-residue (2-methylpropanoyl)transferase] S-(3-methylbutanoyl)dihydrolipoyllysine => 3-Methylbutanoyl-CoA + Enzyme N6-(dihydrolipoyl)lysine. Reaction R04097. No gene is listed for this step.
4) Enzyme N6-(dihydrolipoyl)lysine => Enzyme N6-(lipoyl)lysine. Enzyme N6-(dihydrolipoyl)lysine + NAD+ <=> Enzyme N6-(lipoyl)lysine + NADH + H+ (R07618, EC 1.8.1.4). Catalysed by dihydrolipoyl dehydrogenase: lpdA (CUJ91_10045), lpdA (CUJ91_11680), CUJ91_28710.
5) From the product of step 3: 3-Methylbutanoyl-CoA => 3-Methylcrotonyl-CoA. 3-Methylbutanoyl-CoA + FAD <=> 3-Methylcrotonyl-CoA + FADH2 (R04095, EC 1.3.8.4, 1.3.8.7). Catalysed by acyl-CoA dehydrogenase: CUJ91_05995; isovaleryl-CoA dehydrogenase: CUJ91_21265.
6) 3-Methylcrotonyl-CoA => 3-Methylglutaconyl-CoA. ATP + 3-Methylcrotonyl-CoA + HCO3- <=> ADP + Orthophosphate + 3-Methylglutaconyl-CoA (R04138, EC 6.4.1.4). Catalysed by 3-methylcrotonyl-CoA carboxylase alpha subunit: CUJ91_21280; 3-methylcrotonyl-CoA carboxylase beta subunit: CUJ91_21270.
7) 3-Methylglutaconyl-CoA <=> (S)-3-Hydroxy-3-methylglutaryl-CoA. (S)-3-Hydroxy-3-methylglutaryl-CoA <=> 3-Methylglutaconyl-CoA + H2O (R02085, EC 4.2.1.18). Catalysed by methylglutaconyl-CoA hydratase: CUJ91_21275.
8) (S)-3-Hydroxy-3-methylglutaryl-CoA => Acetoacetate. (S)-3-Hydroxy-3-methylglutaryl-CoA <=> Acetyl-CoA + Acetoacetate (R01360, EC 4.1.3.4). Catalysed by hydroxymethylglutaryl-CoA lyase: CUJ91_01210, CUJ91_02965, CUJ91_07440, CUJ91_23675, CUJ91_30160.

[Further reactions]
  (S)-2-Methylbutanoyl-CoA => 2-Methylbut-2-enoyl-CoA. (S)-2-Methylbutanoyl-CoA + Acceptor <=> 2-Methylbut-2-enoyl-CoA + Reduced acceptor (R03172, EC 1.3.8.1, 1.3.8.7). Catalysed by butyryl-CoA dehydrogenase: CUJ91_01285; acyl-CoA dehydrogenase: CUJ91_05995.
  2-Methylbut-2-enoyl-CoA => (2S,3S)-3-Hydroxy-2-methylbutanoyl-CoA. (2S,3S)-3-Hydroxy-2-methylbutanoyl-CoA <=> 2-Methylbut-2-enoyl-CoA + H2O (R04204, EC 4.2.1.17). Catalysed by enoyl-CoA hydratase: CUJ91_15825.
  2-Methylacetoacetyl-CoA => Propanoyl-CoA + Acetyl-CoA. Propanoyl-CoA + Acetyl-CoA <=> CoA + 2-Methylacetoacetyl-CoA (R00927, EC 2.3.1.16). Catalysed by acetyl-CoA acyltransferase: CUJ91_02270, CUJ91_08615.
  Acetyl-CoA <=> Acetoacetyl-CoA. 2 Acetyl-CoA <=> CoA + Acetoacetyl-CoA (R00238, EC 2.3.1.16, 2.3.1.9). Catalysed by acetyl-CoA C-acetyltransferase: CUJ91_08615, CUJ91_01295, CUJ91_08195, CUJ91_08220, CUJ91_09895, CUJ91_21010; acetyl-CoA acyltransferase: CUJ91_02270, CUJ91_08615.
  2-Methylpropanoyl-CoA => 2-Methylprop-2-enoyl-CoA. 2-Methylpropanoyl-CoA + Acceptor <=> 2-Methylprop-2-enoyl-CoA + Reduced acceptor (R02661, EC 1.3.8.1, 1.3.8.7). Catalysed by butyryl-CoA dehydrogenase: CUJ91_01285; acyl-CoA dehydrogenase: CUJ91_05995.
  2-Methylprop-2-enoyl-CoA => (S)-3-Hydroxyisobutyryl-CoA. 2-Methylprop-2-enoyl-CoA + H2O <=> (S)-3-Hydroxyisobutyryl-CoA (R04224, EC 4.2.1.17). Catalysed by enoyl-CoA hydratase: CUJ91_15825.
  (S)-3-Hydroxyisobutyrate <=> (S)-Methylmalonate semialdehyde. (S)-3-Hydroxyisobutyrate + NAD+ <=> (S)-Methylmalonate semialdehyde + NADH + H+ (R05066, EC 1.1.1.31). Catalysed by 3-hydroxyisobutyrate dehydrogenase: mmsB (CUJ91_22080).
  (S)-Methylmalonate semialdehyde => Methylmalonate. (S)-Methylmalonate semialdehyde + NAD+ + H2O <=> Methylmalonate + NADH + H+ (R03869, EC 1.2.1.3). Catalysed by aldehyde dehydrogenase (NAD+): CUJ91_04375, CUJ91_09170, CUJ91_09680, CUJ91_19215, CUJ91_19455, CUJ91_19750, CUJ91_31550.
  3-Methylcrotonyl-CoA <=> 3-Hydroxyisovaleryl-CoA. 3-Hydroxyisovaleryl-CoA <=> 3-Methylcrotonyl-CoA + H2O (R04137, EC 4.2.1.17). Catalysed by enoyl-CoA hydratase: CUJ91_15825.
  Acetoacetate <=> Acetoacetyl-CoA. Succinyl-CoA + Acetoacetate <=> Succinate + Acetoacetyl-CoA (R00410, EC 2.8.3.5). Catalysed by 3-oxoacid CoA-transferase subunit A: CUJ91_12305; 3-oxoacid CoA-transferase subunit B: CUJ91_12300.
  L-Valine <=> 3-Methyl-2-oxobutanoic acid. L-Valine + 2-Oxoglutarate <=> 3-Methyl-2-oxobutanoic acid + L-Glutamate (R01214, EC 2.6.1.42). Catalysed by branched-chain amino acid aminotransferase: CUJ91_14805.
  2-Methyl-3-oxopropanoate => Propanoyl-CoA. 2-Methyl-3-oxopropanoate + CoA + NAD+ <=> Propanoyl-CoA + CO2 + NADH + H+ (R00922, EC 1.2.1.27). Catalysed by malonate-semialdehyde dehydrogenase (acetylating) / methylmalonate-semialdehyde dehydrogenase: mmsA (CUJ91_17895), mmsA (CUJ91_20175), mmsA (CUJ91_22075).
  L-Isoleucine <=> (S)-3-Methyl-2-oxopentanoic acid. L-Isoleucine + 2-Oxoglutarate <=> (S)-3-Methyl-2-oxopentanoic acid + L-Glutamate (R02199, EC 2.6.1.42). Catalysed by branched-chain amino acid aminotransferase: CUJ91_14805.
  L-3-Aminoisobutanoate <=> (S)-Methylmalonate semialdehyde. L-Alanine + (S)-Methylmalonate semialdehyde <=> Pyruvate + L-3-Aminoisobutanoate (R04187, EC 2.6.1.18). Catalysed by beta-alanine--pyruvate transaminase: CUJ91_28125.
